Menaquinone biosynthesis in Paenibacillus pini JCM 16418

Class: Quinol/quinone metabolism. Proteins placed by automatic annotation (unreviewed entries).

Sub-pathway: menaquinol from 1,4-dihydroxy-2-naphthoate
Step 2 of 2: demethylmenaquinone methyltransferase (EC 2.1.1.163). Genes: menG (JCM16418_3173, W7YDQ1)
  a 2-demethylmenaquinol + S-adenosyl-L-methionine = a menaquinol + S-adenosyl-L-homocysteine + H(+) [RHEA:42640]

Not placed at a step:
Member: futalosine hydrolase (EC 3.2.2.26). Genes: mqnB (JCM16418_1785, W7YH19)
  futalosine + H2O = dehypoxanthine futalosine + hypoxanthine [RHEA:25904]
Member: aminodeoxyfutalosine synthase (EC 2.5.1.120). Genes: mqnE (JCM16418_2701, W7YVK4)
  3-[(1-carboxyvinyl)-oxy]benzoate + S-adenosyl-L-methionine + H2O = 6-amino-6-deoxyfutalosine + hydrogencarbonate + L-methionine + H(+) [RHEA:33075]
Other members. Genes: JCM16418_2187 (W7YI74), JCM16418_1786 (W7YJD9), JCM16418_1787 (W7YZG0)
